Carbohydrate-active enzymes of one genome, by CAZy family (locus or protein name [GenBank protein]).
Glycoside Hydrolases (GH) in 33 proteins; GlycosylTransferases (GT) in 25 proteins; Carbohydrate Esterases (CE) in 2 proteins; Carbohydrate-Binding Modules (CBM) in 3 proteins

GH1 (10): AB3Z09_10905 (LacG) [XDL30475.1]; AB3Z09_11015 [XDL30497.1]; AB3Z09_10830 [XDL30461.1]; AB3Z09_00045 [XDL30571.1]; AB3Z09_04555 [XDL31416.1]; AB3Z09_05425 (LacG) [XDL31579.1]; AB3Z09_06400 [XDL29652.1]; AB3Z09_07205 [XDL29808.1]; AB3Z09_10925 (LacG) [XDL30479.1]; AB3Z09_10835 [XDL30462.1]
GH3 (1): AB3Z09_09610 [XDL30233.1]
GH4 (1): AB3Z09_03865 [XDL31288.1]
GH8 (1): AB3Z09_05285 [XDL31552.1]
GH13 (5): AB3Z09_01090 [XDL30774.1]; AB3Z09_07475 [XDL29862.1]; AB3Z09_06365 [XDL29645.1]; AB3Z09_01085 [XDL30773.1]; AB3Z09_06495 [XDL29671.1]
GH25 (2): AB3Z09_01010 [XDL30758.1]; AB3Z09_00990 [XDL30754.1]
GH32 (1): AB3Z09_03110 [XDL31146.1]
GH65 (3): AB3Z09_01055 [XDL30767.1]; AB3Z09_04705 [XDL31443.1]; AB3Z09_09795 [XDL30268.1]
GH73 (3): AB3Z09_03020 [XDL31128.1]; AB3Z09_04065 [XDL31325.1]; AB3Z09_03435 [XDL31207.1]
GH73+CBM50 (1): AB3Z09_02170 [XDL30975.1]
GH78 (1): AB3Z09_00020 [XDL30566.1]
GH126 (1): AB3Z09_02085 [XDL30961.1]
GH170 (3): AB3Z09_10850 [XDL30465.1]; AB3Z09_00230 [XDL30608.1]; AB3Z09_06515 [XDL29675.1]
GT1 (2): AB3Z09_11390 (PssD) (fragment) [XDL31696.1]; AB3Z09_11395 (fragment) [XDL31697.1]
GT2 (9): AB3Z09_07120 [XDL29791.1]; AB3Z09_11425 [XDL31703.1]; AB3Z09_02105 [XDL30965.1]; AB3Z09_01100 [XDL30776.1]; AB3Z09_03530 [XDL31225.1]; AB3Z09_03985 [XDL31309.1]; AB3Z09_05290 [XDL31553.1]; AB3Z09_06005 [XDL29574.1]; AB3Z09_03890 [XDL31292.1]
GT4 (4): AB3Z09_02340 [XDL30998.1]; AB3Z09_03555 [XDL31230.1]; AB3Z09_02345 [XDL30999.1]; AB3Z09_11410 [XDL31700.1]
GT8 (1): AB3Z09_03795 [XDL31274.1]
GT26 (1): AB3Z09_03560 [XDL31231.1]
GT28 (1): AB3Z09_10505 (MurG) [XDL31682.1]
GT51 (4): AB3Z09_00450 [XDL30648.1]; AB3Z09_02020 [XDL30949.1]; AB3Z09_05795 [XDL29533.1]; AB3Z09_08975 [XDL30140.1]
GT119 (2): AB3Z09_10665 [XDL30429.1]; AB3Z09_10370 [XDL30372.1]
GT122 (1): AB3Z09_11415 [XDL31701.1]
CE9 (2): AB3Z09_07095 (NagA) [XDL29786.1]; AB3Z09_07090 (NagA) [XDL29785.1]
CBM50 (2): AB3Z09_11335 [XDL30556.1]; AB3Z09_09500 [XDL30211.1]

Together, these records describe Companilactobacillus farciminis YLR-1.